Pectin degradation in Providencia rustigianii DSM 4541

Class: Glycan metabolism. Proteins placed by automatic annotation (unreviewed entries).

Sub-pathway: 2-dehydro-3-deoxy-D-gluconate from pectin
Step 4 of 5: 5-dehydro-4-deoxy-D-glucuronate isomerase (EC 5.3.1.17). Genes: kduI (PROVRUST_07817, D1P6L5)
  5-dehydro-4-deoxy-D-glucuronate = 3-deoxy-D-glycero-2,5-hexodiulosonate [RHEA:23896]
